Galactose metabolism in Caldimicrobium thiodismutans

Class: Carbohydrate metabolism. Proteins placed by automatic annotation (unreviewed entries).

Member: UDP-glucose 4-epimerase (EC 5.1.3.2). Genes: THC_1568 (A0A0U5AJ36)
  UDP-alpha-D-glucose = UDP-alpha-D-galactose [RHEA:22168]
